ABC transporters - Limosilactobacillus frumenti
KEGG pathway lfn02010
Organism: Limosilactobacillus frumenti (Prokaryotes > Bacteria > Bacilli > Limosilactobacillus)
Genes are placed on KEGG's reference pathway by orthology. The organism may not use every step.
Class: Environmental Information Processing > Membrane transport

## Interactions and regulation (reference wiring, genes placed by orthology)
  L-Glutamine is linked to the complex of LF145_00350 [glnQ] + LF145_00345 [glnH] (relation type not given).
  L-Aspartate/L-Glutamate/L-Glutamine is linked to the complex of LF145_07230 [peb1A] + LF145_07235 [peb1B]/LF145_07240 [peb1B] + LF145_07225 [peb1C] (relation type not given).
  Spermidine/Putrescine is linked to the complex of LF145_07670 [potA] + LF145_07665 [potB] + LF145_07660 [potC] + LF145_07655 [potD] (relation type not given).
  L-Cystine is linked to the complex of LF145_00910 [tcyB] + LF145_00905 [tcyA]/LF145_04115 [tcyA] (relation type not given).
  L-Cystine is linked to the complex of LF145_03645 [tcyN] + LF145_03655 [tcyM] + LF145_03650 [tcyL] + LF145_03660 [tcyK] (relation type not given).
  L-Arginine/L-Lysine/L-Histidine is linked to the complex of LF145_03715 [artQ] + LF145_03710 [artR] (relation type not given).
  Betaine/Choline/L-Proline is linked to the complex of LF145_08535 [opuA] + LF145_08530 [opuBD]/LF145_08540 [opuBD] + LF145_08545 [opuC] (relation type not given).
  Bacitracin is linked to the complex of LF145_08205 [braD] + LF145_08210 [braE] (relation type not given).
  D-Methionine is linked to the complex of LF145_02560 [metN] + LF145_02565 [metI] + LF145_02570 [metQ] (relation type not given).
  Biotin is linked to the complex of LF145_06910 [ecfT]/LF145_07920 [ecfT] + LF145_06920 [ecfA1] + LF145_06915 [ecfA2] (relation type not given).

## Genes
  LF145_07655: ABC transporter substrate-binding protein [K11069]
  LF145_07660: ABC transporter permease [K11070]
  LF145_07665: ABC transporter permease [K11071]
  LF145_07670: ABC transporter ATP-binding protein [K11072; EC 7.6.2.11]
  LF145_08545: glycine/betaine ABC transporter substrate-binding protein [K05845]
  LF145_08530: ABC transporter permease [K05846]
  LF145_08540: ABC transporter permease [K05846]
  LF145_08535: ABC transporter ATP-binding protein [K05847; EC 7.6.2.9]
  LF145_00345: ABC transporter substrate-binding protein/permease [K10036]
  LF145_00350: amino acid ABC transporter ATP-binding protein [K10038; EC 7.4.2.1]
  LF145_07230: transporter substrate-binding domain-containing protein [K10039]
  LF145_07235: amino acid ABC transporter permease [K10040]
  LF145_07240: amino acid ABC transporter permease [K10040]
  LF145_07225: amino acid ABC transporter ATP-binding protein [K10041; EC 7.4.2.1]
  LF145_00905: transporter substrate-binding domain-containing protein [K02424]
  LF145_04115: transporter substrate-binding domain-containing protein [K02424]
  LF145_00910: amino acid ABC transporter permease [K10009]
  LF145_03660: transporter substrate-binding domain-containing protein [K16957]
  LF145_03650: amino acid ABC transporter permease [K16958]
  LF145_03655: amino acid ABC transporter permease [K16959]
  LF145_03645: amino acid ABC transporter ATP-binding protein [K16960; EC 7.4.2.1]
  LF145_03715: ABC transporter substrate-binding protein/permease [K17077]
  LF145_03710: amino acid ABC transporter ATP-binding protein [K23060; EC 7.4.2.1]
  LF145_02570: ABC transporter substrate-binding protein [K02073]
  LF145_02565: ABC transporter permease [K02072]
  LF145_02560: methionine ABC transporter ATP-binding protein [K02071]
  LF145_06910: energy-coupling factor transporter transmembrane protein EcfT [K16785]
  LF145_07920: energy-coupling factor transporter transmembrane protein EcfT [K16785]
  LF145_06920: ATP-binding cassette domain-containing protein [K16786; EC 7.-.-.-]
  LF145_06915: energy-coupling factor transporter ATPase [K16787; EC 7.-.-.-]
  LF145_08210: ABC transporter permease [K19084]
  LF145_08205: ABC transporter ATP-binding protein [K19083]
  LF145_02400: ABC transporter ATP-binding protein [K18887]
  LF145_02405: ABC transporter ATP-binding protein [K18888]
  cydC (LF145_02660): thiol reductant ABC exporter subunit CydC [K16012]
  cydD (LF145_02655): thiol reductant ABC exporter subunit CydD [K16013]
  LF145_07410: ABC-F family ATP-binding cassette domain-containing protein [K19350]
